A KEGG organism pathway
Organism: Sporisorium graminicola (Eukaryotes > Fungi > Basidiomycetes > Ustilaginomycetes)
The steps and any description are KEGG's general ones. This genome's genes are matched to them by orthology.

Reactions:
L-Glutamate => L-Glutamyl 5-phosphate. ATP + L-Glutamate <=> ADP + L-Glutamyl 5-phosphate (R00239, EC 2.7.2.11). Catalysed by glutamate 5-kinase: EX895_000407.
L-Glutamyl 5-phosphate => L-Glutamate 5-semialdehyde. L-Glutamate 5-semialdehyde + Orthophosphate + NADP+ <=> L-Glutamyl 5-phosphate + NADPH + H+ (R03313, EC 1.2.1.41). Catalysed by glutamate-5-semialdehyde dehydrogenase: EX895_003309.

This pathway is Carbapenem biosynthesis - Sporisorium graminicola.
KEGG pathway sgra00332
Class: Metabolism > Biosynthesis of other secondary metabolites
